Organism: Cucumis sativus L.
Source: MapMan bin assignment (PLAZA 5.0)

Genes assigned to this bin (1):
- CsaV3_2G035720

MapMan bin: RNA processing > pre-mRNA splicing > spliceosome-associated non-snRNP MOS4-associated complex (MAC) > associated components > component Bud13
Identifier: 16.2.5.2.10
Parent bin: RNA processing > pre-mRNA splicing > spliceosome-associated non-snRNP MOS4-associated complex (MAC) > associated components
